Organism: Toxoplasma gondii VEG. Proteins placed by automatic annotation (unreviewed entries).

Other members. Genes: TGVEG_219550 (B9PQP0)

Pathway: L-lysine degradation via saccharopine pathway (amino-acid degradation) in Toxoplasma gondii VEG.
